# Flagellar assembly - Tumebacillus avium
KEGG pathway tum02040
Organism: Tumebacillus avium (Prokaryotes > Bacteria > Bacilli > Tumebacillus)
The steps and any description are KEGG's general ones. This genome's genes are matched to them by orthology.
Class: Cellular Processes > Cell motility

## Genes
  CBW65_16925: flagellar hook-basal body complex protein FliE [K02408]
  CBW65_16930: flagellar M-ring protein FliF [K02409]
  CBW65_16935: flagellar motor switch protein FliG [K02410]
  CBW65_16940: hypothetical protein [K02411]
  CBW65_16945: flagellar protein export ATPase FliI [K02412; EC 7.4.2.8]
  CBW65_16960: hypothetical protein [K02414]
  CBW65_16985: hypothetical protein [K02415]
  CBW65_16990: flagellar motor switch protein FliM [K02416]
  CBW65_16995: flagellar motor switch phosphatase FliY [K02417]
  CBW65_17005: hypothetical protein [K02418]
  CBW65_17010: flagellar biosynthetic protein FliP [K02419]
  CBW65_17015: flagellar biosynthetic protein FliQ [K02420]
  CBW65_17020: flagellar biosynthetic protein FliR [K02421]
  CBW65_17030: flagellar biosynthesis protein FlhA [K02400]
  CBW65_17025: flagellar biosynthesis protein FlhB [K02401]
  CBW65_16915: flagellar basal-body rod protein FlgB [K02387]
  CBW65_16920: flagellar basal body rod protein FlgC [K02388]
  CBW65_16965: hypothetical protein [K02389]
  CBW65_16975: flagellar basal-body rod protein FlgF [K02390]
  CBW65_05045: hypothetical protein [K02391]
  CBW65_05040: hypothetical protein [K02392]
  CBW65_04630: flagellar hook-associated protein FlgK [K02396]
  CBW65_04625: hypothetical protein [K02397]
  CBW65_04595: flagellin [K02406]
  CBW65_04600: flagellin [K02406]
  CBW65_04605: flagellin [K02406]
  CBW65_04590: hypothetical protein [K02407]
  CBW65_04575: flagellar export chaperone FliS [K02422]
  CBW65_04570: hypothetical protein [K02423]
  CBW65_10565: motility protein A [K02556]
  CBW65_10570: hypothetical protein [K02557]
  CBW65_04640: flagellar biosynthesis anti-sigma factor FlgM [K02398]
  CBW65_14300: RNA polymerase sigma factor RpoD [K03086]
  CBW65_10955: RNA polymerase sigma-54 factor [K03092]
  CBW65_17075: hypothetical protein [K02405]
